EMBL GEMs Tepidibacter formicigenes DSM 15518: Folate Metabolism
Organism: Tepidibacter formicigenes DSM 15518
8 reactions and 6 genes.
The model file names no subsystems; reactions are grouped by the subsystem or pathway that their identifiers have in BiGG, VMH, KEGG or MetaCyc, so a group may be only a fragment of its pathway.

1. Formimidoyltransferase cyclodeaminase reversible (FTCD), EC 4.3.1.4
   2 H+ + 5forthf c -> 5,10-Methenyltetrahydrofolate + Ammonium  (cytosol)

2. Methenyltetrahydrofolate cyclohydrolase (MTHFC), EC 3.5.4.9
   H2O + 5,10-Methenyltetrahydrofolate <-> 10-Formyltetrahydrofolate + H+  (cytosol)
   Genes: WP_072886887.1 or WP_072886936.1

3. Methylenetetrahydrofolate dehydrogenase (NADP) (MTHFD), EC 1.5.1.5
   5,10-Methylenetetrahydrofolate + NADP+ <-> 5,10-Methenyltetrahydrofolate + NADPH  (cytosol)
   Genes: WP_072886936.1

4. Glycolaldehyde dehydrogenase (GCALDD), EC 1.2.1.21
   Glycolaldehyde + H2O + NAD+ -> Glycolate + 2 H+ + NADH  (cytosol)

5. Formimidoyltransferase cyclodeaminase (GLUFORT), EC 4.3.1.4
   L-Glutamate + 5forthf c <-> H+ + 5,6,7,8-Tetrahydrofolate + N-Formimidoyl-L-glutamate  (cytosol)
   Genes: WP_072888097.1

6. Formate-tetrahydrofolate ligase (FTHFLi), EC 6.3.4.3
   ATP + Formate + 5,6,7,8-Tetrahydrofolate -> 10-Formyltetrahydrofolate + ADP + Phosphate  (cytosol)
   Genes: WP_072886885.1

7. 2-amino-4-hydroxy-6-hydroxymethyldihydropteridine diphosphokinase (HPPK)
   ATP + 2 Amino 4 hydroxy 6 hydroxymethyl 7 8 dihydropteridine -> AMP + H+ + 2 Amino 4 hydroxy 6 hydroxymethyl 7 8 dihydropteridine diphosphate  (cytosol)
   Genes: WP_072888841.1

8. Dihydropteroate synthase (FOLD3), EC 2.5.1.15
   4-Aminobenzoate + 2 Amino 4 hydroxy 6 hydroxymethyl 7 8 dihydropteridine diphosphate -> Dihydropteroate + Diphosphate  (cytosol)
   Genes: WP_072888845.1